Coenzyme A biosynthesis in Peptococcus niger

Class: Cofactor biosynthesis. Proteins placed by automatic annotation (unreviewed entries).

Sub-pathway: CoA from (R)-pantothenate
Step 1 of 5: pantothenate kinase (EC 2.7.1.33). Genes: coaX (SAMN04489866_10442, A0A1G6VHR1)
  (R)-pantothenate + ATP = (R)-4'-phosphopantothenate + ADP + H(+) [RHEA:16373]
Step 3 of 5: phosphopantothenoylcysteine decarboxylase (EC 4.1.1.36); phosphopantothenate--cysteine ligase (CTP) (EC 6.3.2.5). Genes: coaBC (SAMN04489866_101136, A0A1G6RVM6)
  N-[(R)-4-phosphopantothenoyl]-L-cysteine + H(+) = (R)-4'-phosphopantetheine + CO2 [RHEA:16793]
  (R)-4'-phosphopantothenate + L-cysteine + CTP = N-[(R)-4-phosphopantothenoyl]-L-cysteine + CMP + diphosphate + H(+) [RHEA:19397]
Step 4 of 5: pantetheine-phosphate adenylyltransferase (EC 2.7.7.3). Genes: coaD (SAMN04489866_106122, A0A1G6XEG7)
  (R)-4'-phosphopantetheine + ATP + H(+) = 3'-dephospho-CoA + diphosphate [RHEA:19801]
Step 5 of 5: dephospho-CoA kinase (EC 2.7.1.24). Genes: coaE (SAMN04489866_11014, A0A1G6YL41)
  3'-dephospho-CoA + ATP = ADP + CoA + H(+) [RHEA:18245]
